Organism: Spirodela polyrhiza
Source: MapMan bin assignment (PLAZA 5.0)

Genes assigned to this bin (1):
- Spipo7G0014500

MapMan bin: Protein modification > glycosylation > N-linked glycosylation > oligosaccharyl transferase (OST) complex > component OST3/6
Identifier: 18.1.1.5.3
Parent bin: Protein modification > glycosylation > N-linked glycosylation > oligosaccharyl transferase (OST) complex
